Organism: Lotus japonicus
Source: MapMan bin assignment (MapMan store resource 543)

Genes assigned to this bin (4):
lotjagi1g1v0201900 lotjagi1g1v0628300 lotjagi4g1v0359300 lotjagi6g1v0058600

MapMan bin: Phytohormone action > gibberellin > perception and signal transduction > signal transducer (DELLA)
Identifier: 11.6.2.2
Parent bin: Phytohormone action > gibberellin > perception and signal transduction
